Organism: Galdieria sulphuraria
Source: MapMan bin assignment (Mercator4 X4, Ensembl Plants 39)

Genes assigned to this bin (1):
- Gasu_17130 (transcription initiation factor TFIID subunit D2)

MapMan bin: RNA biosynthesis > RNA polymerase II-dependent transcription > pre-initiation complex > TFIId basal transcription regulation complex > TAF2 component
Identifier: 15.3.2.3.3
Parent bin: RNA biosynthesis > RNA polymerase II-dependent transcription > pre-initiation complex > TFIId basal transcription regulation complex
